LPS O-antigen biosynthesis in Photobacterium aquimaris

Class: Bacterial outer membrane biogenesis. Proteins placed by automatic annotation (unreviewed entries).

Member: dTDP-4-dehydrorhamnose reductase (EC 1.1.1.133). Genes: rmlD (PAQU9191_02241, A0A1Y6KXV3)
  dTDP-beta-L-rhamnose + NADP(+) = dTDP-4-dehydro-beta-L-rhamnose + NADPH + H(+) [RHEA:21796]
Member: UDP-N-acetylglucosamine--undecaprenyl-phosphate N-acetylglucosaminephosphotransferase (EC 2.7.8.33). Genes: wecA_1 (PAQU9191_00091, A0A1Y6KU61), wecA_3 (PAQU9191_02252, A0A1Y6KY00), wecA_2 (PAQU9191_02226, A0A1Y6L0P7)
  di-trans,octa-cis-undecaprenyl phosphate + UDP-N-acetyl-alpha-D-glucosamine = N-acetyl-alpha-D-glucosaminyl-di-trans,octa-cis-undecaprenyl diphosphate + UMP [RHEA:28090]
